Organism: Croceimicrobium hydrocarbonivorans A20-9, genome GCF_014524565.1 (Bacteroidota); 5 of 9 orthologous groups of one pathway present.

- UbiA, 4-hydroxybenzoate polyprenyltransferase (COG0382; EC 2.5.1.39): H4K34_RS10190 (WP_210757317.1, 286 aa), H4K34_RS10910 (WP_210757455.1, 293 aa), H4K34_RS15790 (WP_210758353.1, 310 aa)
  an all-trans-polyprenyl diphosphate + 4-hydroxybenzoate = a 4-hydroxy-3-(all-trans-polyprenyl)benzoate + diphosphate
- UbiH, 2-polyprenyl-6-methoxyphenol hydroxylase (COG0654; EC 1.14.13.240): H4K34_RS01790 (WP_210759126.1, 373 aa), H4K34_RS05485 (WP_210759819.1, 449 aa)
  a 2-(all-trans-polyprenyl)phenol + NADPH + O2 + H(+) = a 3-(all-trans-polyprenyl)benzene-1,2-diol + NADP(+) + H2O
- AarF, Probable protein kinase of UbiI (COG0661): H4K34_RS16410 (WP_210758472.1, 439 aa)
- UbiG, 2-polyprenyl-6-hydroxyphenol methylase (COG2227; EC 2.1.1.222): H4K34_RS00710 (WP_210758918.1, 210 aa), H4K34_RS01980 (WP_210759163.1, 247 aa), H4K34_RS07260 (WP_210760158.1, 266 aa), H4K34_RS08390 (WP_210760374.1, 293 aa), H4K34_RS10465 (WP_210757370.1, 616 aa)
  a 3-(all-trans-polyprenyl)benzene-1,2-diol + S-adenosyl-L-methionine = a 2-methoxy-6-(all-trans-polyprenyl)phenol + S-adenosyl-L-homocysteine + H(+)
- COQ4, Ubiquinone biosynthesis protein COQ4 (COG5031; EC 4.1.1.130): H4K34_RS13975 (WP_210758008.1, 233 aa)
  a 4-hydroxy-3-methoxy-5-(all-trans-polyprenyl)benzoate + H(+) = a 2-methoxy-6-(all-trans-polyprenyl)phenol + CO2
Not found in this genome: UbiC (COG3161), UbiD (COG0043), UbiX (COG0163), COQ7 (COG2941)

Pathway or system: Ubiquinone biosynthesis.
